UDP-D-glucuronate biosynthesis (from myo-inositol)

Organism: Erythranthe guttata
Source: Plant Reactome R-MGU-1119431

Inferred computationally, by protein orthology, from the curated rice pathway; names of forms and residue numbers follow that pathway's proteins.

Parent pathway: Carbohydrate metabolism

Steps in order:

1. Myo-inositol oxygenase
Reaction: O2 + Ins => H2O + GlcA
Location: cytosol
Enzyme or catalyst: Homologues of inositol oxygenase (LOC_OS06G36560.1), inositol oxygenase activity (EC 1.13.99.1)
Where:
  Ins = myo-inositol
  GlcA = D-glucuronate
  Homologues of inositol oxygenase (LOC_OS06G36560.1) = any of Migut.J01073.1, Migut.J01074.1
Next: step 2

2. Glucuronokinase
Reaction: GlcA + ATP => alpha-D-glucuronate 1-phosphate + ADP
Location: cytosol
Enzyme or catalyst: Migut.K01411.1, glucuronokinase activity (EC 2.7.1.43)
Where:
  alpha-D-glucuronate 1-phosphate = D-glucuronate 1-phosphate
Next: step 3

3. Glucuronate-1-phosphate uridylyltransferase
Reaction: alpha-D-glucuronate 1-phosphate + UTP => UDP-GlcA + PPi
Location: cytosol
Enzyme or catalyst: Migut.C01079.1, glucuronate-1-phosphate uridylyltransferase activity (EC 2.7.7.44)
Where:
  UDP-GlcA = UDP-alpha-D-glucuronate(3-)

Participating genes (4): Migut.C01079.1, Migut.J01073.1, Migut.J01074.1, Migut.K01411.1